One subsystem of EMBL GEMs Streptomyces melanosporofaciens DSM 40318, a genome-scale metabolic model of Streptomyces melanosporofaciens DSM 40318: 3 reactions and 2 genes.
The model file names no subsystems; reactions are grouped by the subsystem or pathway that their identifiers have in BiGG, VMH, KEGG or MetaCyc, so a group may be only a fragment of its pathway.

1. Glycerate kinase, EC 2.7.1.31
   ATP + (R)-Glycerate => 3-Phospho-D-glycerate + ADP + H+  (cytosol)
   Genes: WP_093465553.1

2. Glycolate dehydrogenase (NAD), EC 1.1.1.79
   Glyoxylate + H+ + Nicotinamide adenine dinucleotide - reduced => Glycolate + Nicotinamide adenine dinucleotide  (cytosol)
   Genes: WP_093461495.1

3. OXACOAL, EC 6.2.1.8
   ATP + Coenzyme A + Oxalate => AMP + Oxalyl-CoA + Diphosphate  (cytosol)

Genes: WP_093465553.1, WP_093461495.1

Subsystem: Glyoxylate Metabolism